Nutrient uptake > metal homeostasis > copper > uptake transport
Beta vulgaris, MapMan bin assignment (PLAZA 5.0)

Identifier: 25.4.3.2
Parent bin: Nutrient uptake > metal homeostasis > copper
Child terms with annotated genes: Nutrient uptake > metal homeostasis > copper > uptake transport > copper transporter (COPT) (2)

Nutrient uptake > metal homeostasis > copper > uptake transport > copper transporter (COPT) (2):
EL10Ac7g16092, EL10Ac8g19048
